Organism: Linum usitatissimum
Source: FlaxCyc enzyme list, placed on PMN pathways by enzyme name (computationally predicted pathway/genome database)

Reaction steps:
1. a long-chain fatty acyl-[acyl-carrier protein] + malonyl-CoA + a reduced two electron carrier + H+ => a terminal olefin + 2 CO2 + a soluble [acyl-carrier protein] + coenzyme A + an oxidized electron carrier (EC 2.3.1)
   enzyme: fatty-acyl-[acp] elongase/decarboxylase, encoded by LUS10007143.G, LUS10002549.G, LUS10027377.G

Genes (3): LUS10007143.G, LUS10002549.G, LUS10027377.G

Pathway name: terminal olefins biosynthesis II

Identifier: PWY-7029
Synonyms: 1-alkenes biosynthesis II
Pathway class: Alkene Biosynthesis
Evidence in the reference record: computational

Summary (from the reference record of this pathway):
General Background Organisms produce hydrocarbons of different types by different mechanisms. Several mechanisms have been described for the production of hydrocarbons from fatty acids or their intermediates, including synthesis of alkanes from fatty aldehydes by decarbonylation (see alkane biosynthesis I and alkane biosynthesis II), synthesis of long-chain olefins by head-to head condensation of fatty acids (see for example hentriaconta-3,6,9,12,15,19,22,25,28-nonaene biosynthesis), and production of alkenes from fatty acids by decarboxylation (see terminal olefins biosynthesis I and terminal olefins biosynthesis II). 1-Alkenes are acyclic hydrocarbons with a single carbon-carbon double bond at the very end of the molecule. Terminal olefins are similar, but may contain additional double bonds throughout the molecule. They are natural products that have important industrial applications as both fuels and chemicals. 1-Alkenes have been reported to occur in both prokaryotes eukaryotes, and are produced by several mechanisms. One such mechanism is the decarbonylation of unsaturated fatty aldehydes [PMID 17731762, 3343228]. However, in some cases the alkenes are synthesized by decarboxylation of free fatty acids. Examples are 1-pentadecene in beetles of the genus Tribolium, 1-heptadecene and related higher unsaturated polyenes in plants such as Carthamus tinctorius [PMID 2583180, 3816783], and C23-C33 dienes and trienes in the green microalga Botryococcus braunii BOT88-2. About This Pathway The locations of double bonds and the stereochemistry of the n-alkadienes produced by the green algae Botryococcus braunii BOT88-2 resemble that of oleate, suggesting that oleate is the direct precursor of the n-alkadienes. Oleate is first extended by successive addition of C2 units derived from malonyl Co-A. Once the appropriate chain length is attained, the compound is decarboxylated and released from the complex. This system that has been named the elongation-decarboxylation mechanism. An isomerization system in Botryococcus braunii converts oleate to elaidate, resulting in production of both cis and trans dienes [PMID 12405558]. The cyanobacterium Synechococcus sp. PCC 7002 produces several terminal olefins [PMID 17731762], the major ones being 1-nonadecene and 1,14-nonadecadiene, although 1-octadecene and an unspecified form of octadecadiene are also formed [PMID 21531827]. These terminal olefins are produced from fatty-acyl-[acp] molecules that are one carbon shorter than the olefins in the same elongation-decarboxylation process that has been described in Botryococcus braunii. In Synechococcus sp. PCC 7002 this transformation is catalyzed by a single large polyketide synthase (PKS) that is encoded by the ols gene [PMID 21531827]. The synthase, which includes eight domains, catalyzes the transfer of the activated fatty acyl from a free carrier protein to an internal acyl-carrier protein module. Once loaded, a central extension module adds two carbons from malonyl-coenzyme A to the acyl-substrate (the third carbon is released as a CO2 molecule) and reduces the β-keto group to a β-hydroxyl. The β-hydroxyl group is activated via sulfation, and subsequently dehydrated, decarboxylated, and finally cleaved off as a terminal olefin [PMID 21531827].
